Organism: Oceanithermus profundus DSM 14977. Proteins placed by automatic annotation (unreviewed entries).

Sub-pathway: IMP from hypoxanthine
Step 1 of 1: hypoxanthine phosphoribosyltransferase (EC 2.4.2.8). Genes: Ocepr_0313 (E4U6N5)
  GMP + diphosphate = guanine + 5-phospho-alpha-D-ribose 1-diphosphate [RHEA:25424]
  IMP + diphosphate = hypoxanthine + 5-phospho-alpha-D-ribose 1-diphosphate [RHEA:17973]

Pathway: IMP biosynthesis via salvage pathway (purine metabolism) in Oceanithermus profundus DSM 14977.
